Organism: Sandarakinorhabdus fusca. Proteins placed by automatic annotation (unreviewed entries).

Sub-pathway: L-threonine from L-aspartate
Step 1 of 5: aspartate kinase (EC 2.7.2.4). Genes: F3168_13105 (A0A7C9GQC2)
  L-aspartate + ATP = 4-phospho-L-aspartate + ADP [RHEA:23776]
Step 2 of 5: aspartate-semialdehyde dehydrogenase (EC 1.2.1.11). Genes: asd (F3168_12320, A0A7C9KJH8)
  L-aspartate 4-semialdehyde + phosphate + NADP(+) = 4-phospho-L-aspartate + NADPH + H(+) [RHEA:24284]
Step 4 of 5: homoserine kinase (EC 2.7.1.39). Genes: thrB (F3168_02050, A0A7C9KL31)
  L-homoserine + ATP = O-phospho-L-homoserine + ADP + H(+) [RHEA:13985]
Step 5 of 5: threonine synthase (EC 4.2.3.1). Genes: F3168_05755 (A0A7C9GP78)
  O-phospho-L-homoserine + H2O = L-threonine + phosphate [RHEA:10840]

Not placed at a step:
Other members. Genes: F3168_15040 (A0A7C9KZZ3)

Pathway: L-threonine biosynthesis (amino-acid biosynthesis) in Sandarakinorhabdus fusca.
